Pathway: Oxidative phosphorylation - Caldicellulosiruptor owensensis
KEGG pathway cow00190
Organism: Caldicellulosiruptor owensensis (Prokaryotes > Bacteria > other Bacillota > Caldicellulosiruptor)
Genes are placed on KEGG's reference pathway by orthology. The organism may not use every step.
Class: Metabolism > Energy metabolism

Genes
- Calow_1204: ATP synthase F1, alpha subunit [K02111; EC 7.1.2.2, 7.2.2.1]
- Calow_1202: ATP synthase F1, beta subunit [K02112; EC 7.1.2.2, 7.2.2.1]
- Calow_1203: ATP synthase F1, gamma subunit [K02115]
- Calow_1205: ATP synthase F1, delta subunit [K02113]
- Calow_1201: ATP synthase F1, epsilon subunit [K02114]
- Calow_1208: ATP synthase F0, A subunit [K02108]
- Calow_1206: ATP synthase F0, B subunit [K02109]
- Calow_1207: ATP synthase F0, C subunit [K02110]

Modules complete in this genome
- F-type ATPase, prokaryotes and chloroplasts (M00157)
